Pentose and glucuronate interconversions in Pseudoxanthomonas winnipegensis
Subsystem of 2480810.8 (emmamglass/ProbioticsAndWomensHealth), a genome-scale metabolic model of Pseudoxanthomonas winnipegensis. It holds 5 reactions and 7 genes.
The model file names no subsystems; reactions are grouped by the subsystem or pathway that their identifiers have in BiGG, VMH, KEGG or MetaCyc, so a group may be only a fragment of its pathway.
Gene identifiers with a prefix, such as psd:DSC_14640, appear to be sequence matches in KEGG and can belong to other species.

reaction | equation | compartment | EC | gene rule | PMID
rxn00196_c: 2,5-dioxopentanoate:NADP+ 5-oxidoreductase | 2,5-Dioxopentanoate + H2O + NADP <-> NADPH + 2-Oxoglutarate + 2 H+ | cytosol | 1.2.1.26, 1.2.1.3 | psd:DSC_14640 or xcc:XCC2410 or bxe:Bxe_A0172 | -
rxn01124_c: 2-Dehydro-3-deoxy-D-gluconate:NAD+ 5-oxidoreductase | 2-keto-3-deoxygluconate + NAD <-> 2,5-Diketo-3-deoxy-D-gluconate + NADH + H+ | cytosol | 1.1.1.125, 1.1.1.127 | vaa:AX767_14435 | -
rxn38117_c: GALU | UTP + Glucose-1-phosphate <-> PPi + UDP-glucose | cytosol | 2.7.7.9 | dao:Desac_2149 or psd:DSC_10340 | -
rxn15188_c: D-xylose:NADP+ 1-oxidoreductase | beta-D-Xylose + NADP <-> D-Xylonolactone + NADPH + H+ | cytosol | 1.1.1.179 | pbor:BSF38_00094 | -
rxn15186_c: D-xylose:NAD+ 1-oxidoreductase | NAD + beta-D-Xylose <-> NADH + H+ + D-Xylonolactone | cytosol | 1.1.1.121 | pbor:BSF38_00094 | -